Clusters of the STRING functional association network
Organism: Gallus gallus

Trypsin-like serine protease, and Scavenger receptor Cys-rich: F1N9P4_CHICK, LOC107049865, CTRL, ENSGALP00000070361, ENSGALP00000071036
Mixed, incl. Digestion of dietary lipid, and Carboxypeptidase activation peptide: CPB1, CPA2, CPA1, PNLIPRP1, CPA5, PNLIPRP3, CEL, CELA1, PDIA2, CLPS, PRSS3, LOC771362, DMBT1, CELA2A
Protein demannosylation, and UDP-glucosylation: EDEM2, TXNDC11, EDEM1, UGGT2, EDEM3, UGGT1
Digestion of dietary lipid: PNLIPRP1, PNLIPRP3, CEL, CLPS, LOC771362
Carboxypeptidase activation peptide, and Protein disulphide isomerase: CPA2, CPA1, CELA1, PDIA2, CELA2A
Mixed, incl. Golgi casein kinase, C-terminal, Fam20, and Granin (chromogranin or secretogranin): CRIP1, FAM20B, CHRDL1, SCG5, CG-1B, PAM, CPB2, CPE, NINJ1, SDR42E2L, FAM20C, FAM198A, IGFBP7, SCG2, CG-16, SCG3, FAM20A, ENSGALP00000054190, C5H11ORF96, HINT3, SPARCL1, CHGB, FAM20CL, CDK18, PCSK2, MOSMO, CFD, SNN
Mixed, incl. Granin (chromogranin or secretogranin), and Golgi casein kinase, C-terminal, Fam20: CHRDL1, SCG5, CG-1B, PAM, CPB2, CPE, NINJ1, FAM20C, IGFBP7, SCG2, CG-16, SCG3, FAM20A, SPARCL1, CHGB, CDK18, PCSK2
Mixed, incl. Golgi casein kinase, C-terminal, Fam20, and Positive regulation of viral entry into host cell: CG-1B, FAM20C, IGFBP7, CG-16, FAM20A, SPARCL1, CDK18
Mixed, incl. Granin (chromogranin or secretogranin), and Insulin metabolic process: SCG5, PAM, SCG2, SCG3, CHGB, PCSK2
Golgi casein kinase, C-terminal, Fam20, and FAM198 protein: FAM20B, FAM198A, ENSGALP00000054190, HINT3, FAM20CL, MOSMO
SNARE complex, and Dsl1/NZR complex: STX12, NSF, USE1, STX10, BET1L, GOSR1, RINT1, NAPB, SNAP25, SNAP23, VTI1B, SCFD1, STX11, NAPG, STX18, VAMP7, VAMP3, BET1, CPLX3, SYT1, CPLX2, NAPA, STX1A, RPS6KA3, STX2, NBAS, SNAP29, STXBP5L, SEC22B, STX8, YKT6, STXBP1, VAMP4, VAMP2, LOC769223, STX16, USO1, STX7, VTI1A, SEC22A, STX3, RPS6KC1, STX19, STXBP5, GOSR2, SNAP47, STX5, VAMP1, STX17
SNARE complex: STX12, NSF, STX10, BET1L, GOSR1, NAPB, SNAP25, SNAP23, VTI1B, SCFD1, STX11, NAPG, VAMP7, VAMP3, BET1, SYT1, CPLX2, NAPA, STX1A, STX2, SNAP29, STXBP5L, STX8, YKT6, STXBP1, VAMP4, VAMP2, STX16, USO1, STX7, VTI1A, SEC22A, STX3, STX19, STXBP5, GOSR2, SNAP47, STX5, VAMP1, STX17
SNAP receptor activity, and SNARE complex disassembly: STX12, NSF, STX10, BET1L, GOSR1, NAPB, VTI1B, SCFD1, NAPG, VAMP7, BET1, NAPA, SNAP29, STX8, YKT6, VAMP4, STX16, USO1, STX7, VTI1A, SEC22A, STX3, GOSR2, SNAP47, STX5, STX17
SNARE complex: STX12, NSF, STX10, NAPB, VTI1B, NAPG, VAMP7, NAPA, SNAP29, STX8, YKT6, VAMP4, STX16, STX7, VTI1A, STX3, SNAP47, STX17
Helical region found in SNAREs, and Synaptobrevin: STX12, STX10, VTI1B, VAMP7, NAPA, SNAP29, STX8, YKT6, VAMP4, STX16, STX7, VTI1A, STX17
SNARE, and Synaptobrevin: STX10, VTI1B, STX8, YKT6, VAMP4, STX16, STX7, VTI1A
DnaJ molecular chaperone homology domain, and Retinal homeobox protein RAX/RAX2: TRIM50, DNAJC18, DNAJC9, WDR53, CCDC174, GPR22, DNAJC2, DNAJB14, ZPR1, DNAJC25, RAX2, DNAJC27, RAX, DNAJC13, BCL7B, DNAJC16, SLC4A8, DNAJC8, LOC107055082, DNAJC28, DNAJC1, DNAJC6, DNAJC22
DnaJ molecular chaperone homology domain, and BCL7, N-terminal conserver region: TRIM50, DNAJC18, DNAJC9, WDR53, CCDC174, GPR22, DNAJB14, DNAJC25, DNAJC27, DNAJC13, BCL7B, DNAJC16, DNAJC8, DNAJC28, DNAJC1, DNAJC6, DNAJC22
Snare region anchored in the vesicle membrane C-terminus, and BET1, SNARE domain: GOSR1, SCFD1, BET1, GOSR2, STX5
Vesicle fusion to plasma membrane, and Synaptobrevin/Vesicle-associated membrane protein: SNAP25, SNAP23, VAMP3, SYT1, CPLX2, STX1A, STX2, STXBP1, VAMP2, VAMP1
Acetylcholine Neurotransmitter Release Cycle, and Sec1-like protein: SNAP25, SYT1, STX1A, STXBP1, VAMP2
DnaJ molecular chaperone homology domain: DNAJC18, DNAJC9, DNAJB14, DNAJC25, DNAJC27, DNAJC13, DNAJC8, DNAJC28, DNAJC1, DNAJC6, DNAJC22
DnaJ molecular chaperone homology domain: DNAJC9, DNAJC25, DNAJC27, DNAJC13, DNAJC1, DNAJC6
Dsl1/NZR complex, and Positive regulation of ER to Golgi vesicle-mediated transport: USE1, RINT1, STX18, NBAS, SEC22B
Mixed, incl. Golgi transport complex, and EARP complex: COG4, SYS1, COG7, VPS54, COG2, RIC1, COG3, VPS51, GOLGA4, VPS53, COG8, COG5, SMIM7, COG1, RGP1, VPS50, TSSC1, ARFRP1, COG6
Golgi transport complex, and Ric1-Rgp1 guanyl-nucleotide exchange factor complex: COG4, SYS1, COG7, COG2, RIC1, COG3, GOLGA4, COG8, COG5, SMIM7, COG1, RGP1, ARFRP1, COG6
Retrograde transport, vesicle recycling within Golgi: COG7, COG2, COG3, COG5, COG1, COG6
Ric1-Rgp1 guanyl-nucleotide exchange factor complex, and golgin-97, RanBP2alpha,Imh1p and p230/golgin-245: SYS1, RIC1, GOLGA4, RGP1, ARFRP1
EARP complex, and Positive regulation of endocytic recycling: VPS54, VPS51, VPS53, VPS50, TSSC1
COPII-coated ER to Golgi transport vesicle, and COPI-coated vesicle: KLHL12, SEC16A, COPE, GHDC, TSPAN15, SAR1A, GOLGA2, GBF1, COPG1, COPB1, GORASP1, SEC24A, ARCN1, TMED3, SEC23B, TMEM131L, SEC23IP, TMEM229B, MCFD2, TMED10, TFG, TMED11, SURF2, COPA, TMED7, LOC769329, SURF4, LMAN1L, ARF5, SEC23A, PEF1, SEC16B, RBMS2, COPZ1, SEC24B, KDELR3, COPG2, ARFGAP2, SAR1B, ARFGAP1, LMAN2, ARFGAP3, ARL1, MLF2, COPB2, SEC31B, TMED2, SEC31A, SEC24D, SEC24C
Mixed, incl. COPI-coated vesicle membrane, and COPI-coated vesicle budding: COPE, GBF1, COPG1, COPB1, ARCN1, TMED3, TMEM131L, TMEM229B, TMED10, TMED11, COPA, TMED7, ARF5, RBMS2, COPZ1, KDELR3, COPG2, ARFGAP2, ARFGAP1, ARFGAP3, ARL1, MLF2, COPB2, TMED2
COPI-coated vesicle membrane, and emp24/gp25L/p24 family/GOLD: COPE, GBF1, COPG1, COPB1, ARCN1, TMED3, TMED10, TMED11, COPA, TMED7, COPZ1, COPG2, ARFGAP1, ARFGAP3, ARL1, COPB2, TMED2
COPI vesicle coat, and COPI coating of Golgi vesicle: COPE, GBF1, COPG1, COPB1, ARCN1, COPA, COPZ1, COPG2, ARFGAP1, ARFGAP3, ARL1, COPB2
COPI vesicle coat: COPE, COPB1, ARCN1, COPA, COPB2
emp24/gp25L/p24 family/GOLD: TMED3, TMED10, TMED11, TMED7, TMED2
Domain of unknown function (DUF1977), and Golgi vesicle prefusion complex stabilization: DNAJC18, DNAJB14, DNAJC8, DNAJC28, DNAJC22
Endoplasmic reticulum exit site, and Legume-like lectin family: SEC16A, SAR1A, GOLGA2, GORASP1, SEC24A, SEC23B, MCFD2, TFG, LOC769329, LMAN1L, SEC23A, SEC16B, SEC24B, SAR1B, LMAN2, SEC31B, SEC31A, SEC24D, SEC24C
Endoplasmic reticulum exit site: SEC16A, SAR1A, SEC24A, SEC23B, SEC23A, SEC16B, SEC24B, SAR1B, SEC31B, SEC31A, SEC24D, SEC24C
COPII vesicle coat: SAR1A, SEC24A, SEC23B, SAR1B, SEC31A, SEC24C
Legume-like lectin family, and Golgi Cisternae Pericentriolar Stack Reorganization: GOLGA2, GORASP1, MCFD2, LMAN1L, LMAN2
